Cell wall organisation > cutin and suberin > export > cuticular lipid exporter (PEC1)
Cucumis sativus L., MapMan bin assignment (PLAZA 5.0)

Identifier: 21.9.4.3
Parent bin: Cell wall organisation > cutin and suberin > export

Genes assigned to this bin (1):
- CsaV3_2G002520
